One subsystem of AGORA2 Campylobacter hominis ATCC BAA 381, a genome-scale metabolic model of Campylobacter hominis ATCC BAA 381, version 2.01: 3 reactions and 3 genes.

1. Acetoacetyl Coenzyme A:Acetate Coa-Transferase, EC 6.2.1.16
   Acetoacetate + ATP + CoA → Acetoacetyl-CoA + AMP + Diphosphate  (cytosol)
   Genes: 6666666.58932.peg.1690
   Rhea 16120; KEGG R01357; MetaNetX MNXR95136

2. Phosphate acetyltransferase, EC 2.3.1.8
   phosphate + Propanoyl-CoA → CoA + Propanoyl phosphate  (cytosol)
   Genes: 6666666.58932.peg.1156
   MetaNetX MNXR4501

3. Propionate kinase, EC 2.7.2.1
   ADP + Propanoyl phosphate ⇌ ATP + Propionate  (cytosol)
   Genes: 6666666.58932.peg.1155
   MetaNetX MNXR4375

Genes: 6666666.58932.peg.1690, 6666666.58932.peg.1155, 6666666.58932.peg.1156

Subsystem: Propanoate metabolism